# Virion - Flavivirus and Alphavirus - Ficedula albicollis (collared flycatcher)
KEGG pathway fab03264
Organism: Ficedula albicollis (collared flycatcher) (Eukaryotes > Animals > Birds > Passeriformes)
Genes are placed on KEGG's reference pathway by orthology. The organism may not use every step.
Class: Genetic Information Processing > Information processing in viruses

Genes:
TYRO3 (101817214): TYRO3 protein tyrosine kinase [K05116; EC 2.7.10.1]
HAVCR1 (101821077): hepatitis A virus cellular receptor 1 homolog [K20413]
MXRA8 (101814433): matrix remodeling associated 8 [K24402]
PHB1 (101811097): prohibitin [K17080]
